# Predicted complex CRYAB-NYNRIN
Organism: Homo sapiens
Complex Portal accession: CPX-19076

Components:
CRYAB (Alpha-crystallin B chain, UniProt P02511)
NYNRIN (Protein NYNRIN, UniProt Q9P2P1)

hu.MAP: huMAP3_14938.1
Evidence: machine learning method evidence used in automatic assertion (ECO:0008004)